L-arginine biosynthesis in Salinicoccus hispanicus

Class: Amino-acid biosynthesis. Proteins placed by automatic annotation (unreviewed entries).

Sub-pathway: carbamoyl phosphate from bicarbonate
Step 1 of 1: carbamoyl-phosphate synthase (glutamine-hydrolyzing) (EC 6.3.5.5). Genes: carA (GQ671_00695, A0A6N8U0H3)
  hydrogencarbonate + L-glutamine + 2 ATP + H2O = carbamoyl phosphate + L-glutamate + 2 ADP + phosphate + 2 H(+) [RHEA:18633]
  L-glutamine + H2O = L-glutamate + NH4(+) [RHEA:15889]
Step 1 of 1: carbamoyl-phosphate synthase (glutamine-hydrolyzing) (EC 6.3.5.5); carbamoyl-phosphate synthase (ammonia) (EC 6.3.4.16). Genes: carB (GQ671_00700, A0A6N8TYQ1)
  hydrogencarbonate + L-glutamine + 2 ATP + H2O = carbamoyl phosphate + L-glutamate + 2 ADP + phosphate + 2 H(+) [RHEA:18633]
  hydrogencarbonate + NH4(+) + 2 ATP = carbamoyl phosphate + 2 ADP + phosphate + 2 H(+) [RHEA:18029]

Sub-pathway: L-arginine from L-ornithine and carbamoyl phosphate
Step 2 of 3: argininosuccinate synthase (EC 6.3.4.5). Genes: argG (GQ671_02615, A0A6N8U1D5)
  L-citrulline + L-aspartate + ATP = 2-(N(omega)-L-arginino)succinate + AMP + diphosphate + H(+) [RHEA:10932]
Step 3 of 3: argininosuccinate lyase (EC 4.3.2.1). Genes: argH (GQ671_02620, A0A6N8TZT0)
  2-(N(omega)-L-arginino)succinate = fumarate + L-arginine [RHEA:24020]

Not placed at a step:
Other members. Genes: argR (GQ671_02770, A0A6N8TZW1)
